Methionine and cysteine metabolism in Actinomyces israelii DSM 43320
Subsystem of AGORA2 Actinomyces israelii DSM 43320, a genome-scale metabolic model of Actinomyces israelii DSM 43320, version 2.01. It holds 19 reactions and 13 genes.

- Acetyl-CoA + L-homoserine <-> O-Acetyl-L-homoserine + CoA in the cytosol. homoserine O-trans-acetylase (EC 2.3.1.31), encoded by O145_RS10200.
- O-Acetyl-L-homoserine + Hydrogen sulfide -> Acetate + H+ + L-homocysteine in the cytosol. O-acetylhomoserine (thiol)-lyase (EC 2.5.1.49), encoded by O145_RS10180.
- O-Acetyl-L-homoserine + Reduced thioredoxin + thiosulfate(2-) <-> Acetate + H+ + L-homocysteine + Sulfite + Oxidized thioredoxin in the cytosol. O-Acetyl-L-homoserine acetate-lyase (EC 2.5.1.49), encoded by O145_RS10180.
- O-Acetyl-L-serine + Reduced thioredoxin + thiosulfate(2-) <-> Acetate + L-cysteine + H+ + Sulfite + Oxidized thioredoxin in the cytosol. cysteine synthase (Thiosulfate) (EC 2.5.1.47), encoded by O145_RS14480.
- L-cysteine + H2O -> Hydrogen sulfide + Ammonium + Pyruvate in the cytosol. Cysteine Desulfhydrase (EC 4.4.1.1), encoded by O145_RS10755.
- O-Acetyl-L-serine + Hydrogen sulfide -> Acetate + L-cysteine + H+ in the cytosol. cysteine synthase (EC 2.5.1.47), encoded by O145_RS14480.
- O-Acetyl-L-homoserine + L-cysteine -> Acetate + L-cystathionine + H+ in the cytosol. O-Acetyl-L-homoserine succinate-lyase (adding cysteine) (EC 2.5.1.48), encoded by O145_RS10750.
- L-cystathionine + H2O -> L-homocysteine + Ammonium + Pyruvate in the cytosol. cystathionine b-lyase (EC 4.4.1.8), encoded by O145_RS10755 or O145_RS15615.
- S-Adenosyl-L-methionine + L-homocysteine -> S-Adenosyl-L-homocysteine + H+ + L-methionine in the cytosol. homocysteine S-methyltransferase (EC 2.1.1.10), encoded by O145_RS15570.
- S-Adenosyl-L-homocysteine + H2O <-> Adenine + S-Ribosyl-L-homocysteine in the cytosol. S-adenosylhomocysteine nucleosidase reversible (EC 3.2.2.9), encoded by O145_RS12210 and O145_RS12210.
- S-Ribosyl-L-homocysteine -> 4,5-dihydroxy-2,3-pentanedione + L-homocysteine in the cytosol. S-ribosylhomocysteine cleavage enzyme (EC 4.4.1.21), encoded by O145_RS12170.
- L-homocysteine + S-Methyl-L-methionine -> H+ + 2 L-methionine in the cytosol. Homocysteine Methyltransferase (EC 2.1.1.10), encoded by O145_RS15570.
- ATP + H2O + L-methionine -> S-Adenosyl-L-methionine + phosphate + Diphosphate in the cytosol. Methionine Adenosyltransferase (EC 2.5.1.6), encoded by O145_RS03135.
- L-Methionine Sulfoxide + Reduced thioredoxin <-> H2O + L-methionine + Oxidized thioredoxin in the cytosol. L-methionine-S-oxide reductase, reversible (EC 1.8.4.13, 1.8.4.14), encoded by O145_RS10875.
- L-cysteine + O-Succinyl-L-homoserine <-> L-cystathionine + H+ + Succinate in the cytosol. O-succinylhomoserine lyase reversible (EC 4.2.99.9), encoded by O145_RS10750.
- Hydrogen sulfide + O-Succinyl-L-homoserine -> H+ + L-homocysteine + Succinate in the cytosol. O-succinylhomoserine lyase (H2S), irreversible (EC 4.2.99.9), encoded by O145_RS10180.
- Acetyl-CoA + L-serine -> O-Acetyl-L-serine + CoA in the cytosol. Serine acetyltransferase (EC 2.3.1.30), encoded by O145_RS14475.
- H2O + O-Succinyl-L-homoserine -> 2-Oxobutanoate + H+ + Ammonium + Succinate in the cytosol. O-succinylhomoserine lyase (elimination), encoded by O145_RS10750.
- L-serine -> Ammonium + Pyruvate in the cytosol. L-Serine Ammonia-Lyase Ec:4.3.1.17, encoded by O145_RS14250 and O145_RS14250.